Isopentenyl diphosphate biosynthesis via DXP pathway in Oryzomicrobium terrae

Class: Isoprenoid biosynthesis. Proteins placed by automatic annotation (unreviewed entries).

Sub-pathway: isopentenyl diphosphate from 1-deoxy-D-xylulose 5-phosphate
Step 1 of 6: 1-deoxy-D-xylulose-5-phosphate reductoisomerase (EC 1.1.1.267). Genes: dxr (OTERR_15480, A0A5C1E8Q3)
  2-C-methyl-D-erythritol 4-phosphate + NADP(+) = 1-deoxy-D-xylulose 5-phosphate + NADPH + H(+) [RHEA:13717]
Step 2 of 6: 2-C-methyl-D-erythritol 4-phosphate cytidylyltransferase (EC 2.7.7.60). Genes: ispD (OTERR_14190, A0A5C1E8D3)
  2-C-methyl-D-erythritol 4-phosphate + CTP + H(+) = 4-CDP-2-C-methyl-D-erythritol + diphosphate [RHEA:13429]
Step 3 of 6: 4-(cytidine 5'-diphospho)-2-C-methyl-D-erythritol kinase (EC 2.7.1.148). Genes: ispE (OTERR_04090, A0A5C1E5G1)
  4-CDP-2-C-methyl-D-erythritol + ATP = 4-CDP-2-C-methyl-D-erythritol 2-phosphate + ADP + H(+) [RHEA:18437]
Step 4 of 6: 2-C-methyl-D-erythritol 2,4-cyclodiphosphate synthase (EC 4.6.1.12). Genes: ispF (OTERR_14200, A0A5C1E7H1)
  4-CDP-2-C-methyl-D-erythritol 2-phosphate = 2-C-methyl-D-erythritol 2,4-cyclic diphosphate + CMP [RHEA:23864]
Step 5 of 6: (E)-4-hydroxy-3-methylbut-2-enyl-diphosphate synthase (flavodoxin) (EC 1.17.7.3). Genes: ispG (OTERR_18830, A0A5C1E9Q1)
  (2E)-4-hydroxy-3-methylbut-2-enyl diphosphate + oxidized [flavodoxin] + H2O + 2 H(+) = 2-C-methyl-D-erythritol 2,4-cyclic diphosphate + reduced [flavodoxin] [RHEA:43604]
Step 6 of 6: 4-hydroxy-3-methylbut-2-enyl diphosphate reductase (EC 1.17.7.4). Genes: ispH (OTERR_08090, A0A5C1E6I7)
  isopentenyl diphosphate + 2 oxidized [2Fe-2S]-[ferredoxin] + H2O = (2E)-4-hydroxy-3-methylbut-2-enyl diphosphate + 2 reduced [2Fe-2S]-[ferredoxin] + 2 H(+) [RHEA:24488]
  dimethylallyl diphosphate + 2 oxidized [2Fe-2S]-[ferredoxin] + H2O = (2E)-4-hydroxy-3-methylbut-2-enyl diphosphate + 2 reduced [2Fe-2S]-[ferredoxin] + 2 H(+) [RHEA:24825]
